# Rnmt
Organism: Rattus norvegicus (translated from human by orthology)
Identifier: Q5U2U7
Protein name: mRNA cap guanine-N(7) methyltransferase

Regulation collected from pathway and interaction resources:
1. Phosphorylation at Ser58 by Cdk1 [PhosphoSite, SIGNOR, Sparser; PMID 26942677, 27317694, 27791484]